Organism: Pradoshia D12, genome GCF_008935075.1 (Bacilli); 4 of 6 orthologous groups of one pathway present.

- PpsA, Phosphoenolpyruvate synthase/pyruvate phosphate dikinase (COG0574; EC 2.7.9.1;EC 2.7.9.2): F7984_RS09915 (WP_066103591.1, 887 aa)
  pyruvate + phosphate + ATP = phosphoenolpyruvate + AMP + diphosphate + H(+); pyruvate + ATP + H2O = phosphoenolpyruvate + AMP + phosphate + 2 H(+)
- PckA, Phosphoenolpyruvate carboxykinase, ATP-dependent (COG1866; EC 4.1.1.49): F7984_RS15660 (WP_140462213.1, 529 aa)
  oxaloacetate + ATP = phosphoenolpyruvate + ADP + CO2
- FbpC, Fructose-1,6-bisphosphatase (COG3855; EC 3.1.3.11): F7984_RS10070 (WP_066103543.1, 642 aa)
  beta-D-fructose 1,6-bisphosphate + H2O = beta-D-fructose 6-phosphate + phosphate
- SuhB, Archaeal fructose-1,6-bisphosphatase (COG0483; EC 3.1.3.11): F7984_RS06125 (WP_066100824.1, 263 aa)
  beta-D-fructose 1,6-bisphosphate + H2O = beta-D-fructose 6-phosphate + phosphate
Not found in this genome: PckG (COG1274), Fbp (COG0158)

Pathway or system: Gluconeogenesis.
